Organism: Cucumis melo

Inferred computationally, by protein orthology, from the curated rice pathway; names of forms and residue numbers follow that pathway's proteins.

Steps (the source gives no order; links and order are inferred where one step's product is used by another):

1. Expression of bZIP23 (ABA-dependent)
Outputs: Homologues of OsAREB8
Compartment: nucleoplasm
Where:
  Homologues of OsAREB8 = any of LOC103495243, LOC103487883
Next: step 2

2. Expression of TOC1 (ABA-dependent)
Outputs: LOC103487922
Compartment: nucleoplasm
Activators (+): Homologues of OsAREB8

3. Expression of Ehd2 (ABA-dependent)
Outputs: MELO3C027075.2
Compartment: nucleoplasm

4. Expression of PhyB (ABA-dependent)
Outputs: MELO3C006717.2
Compartment: nucleoplasm
Negative regulators: ABA
Where:
  ABA = (+)-abscisate

Participating genes (5): LOC103487883, LOC103487922, LOC103495243, MELO3C006717.2, MELO3C027075.2

Pathway: Drought escape (DE) via ABA-dependent pathway
Plant Reactome R-CML-9928995

Parent pathway: Mild drought